Protein homeostasis > ubiquitin-proteasome system > membrane-associated protein degradation > ER-associated protein degradation (ERAD) > HRD1 E3 ubiquitin ligase complex > substrate recruitment component OS9
Coffea canephora, MapMan bin assignment (PLAZA 5.0)

Identifier: 19.2.4.2.1.4
Parent bin: Protein homeostasis > ubiquitin-proteasome system > membrane-associated protein degradation > ER-associated protein degradation (ERAD) > HRD1 E3 ubiquitin ligase complex

Genes assigned to this bin (1):
- Cc06_g07640
